Thiamine diphosphate biosynthesis in Streptomyces curacoi

Class: Cofactor biosynthesis. Proteins placed by automatic annotation (unreviewed entries).

Sub-pathway: 4-amino-2-methyl-5-diphosphomethylpyrimidine from 5-amino-1-(5-phospho-D-ribosyl)imidazole
Step 2 of 3: hydroxymethylpyrimidine kinase (EC 2.7.1.49); phosphooxymethylpyrimidine kinase (EC 2.7.4.7). Genes: AQI70_34575 (A0A117NV74)
  4-amino-5-hydroxymethyl-2-methylpyrimidine + ATP = 4-amino-2-methyl-5-(phosphooxymethyl)pyrimidine + ADP + H(+) [RHEA:23096]
  4-amino-2-methyl-5-(phosphooxymethyl)pyrimidine + ATP = 4-amino-2-methyl-5-(diphosphooxymethyl)pyrimidine + ADP [RHEA:19893]

Sub-pathway: thiamine phosphate from 4-amino-2-methyl-5-diphosphomethylpyrimidine and 4-methyl-5-(2-phosphoethyl)-thiazole
Step 1 of 1: thiamine phosphate synthase (EC 2.5.1.3). Genes: thiE (AQI70_02010, A0A117PM36)
  4-methyl-5-(2-phosphooxyethyl)-thiazole + 4-amino-2-methyl-5-(diphosphooxymethyl)pyrimidine + H(+) = thiamine phosphate + diphosphate [RHEA:22328]
  2-(2-carboxy-4-methylthiazol-5-yl)ethyl phosphate + 4-amino-2-methyl-5-(diphosphooxymethyl)pyrimidine + 2 H(+) = thiamine phosphate + CO2 + diphosphate [RHEA:47848]
  2-[(2R,5Z)-2-carboxy-4-methylthiazol-5(2H)-ylidene]ethyl phosphate + 4-amino-2-methyl-5-(diphosphooxymethyl)pyrimidine + 2 H(+) = thiamine phosphate + CO2 + diphosphate [RHEA:47844]

Sub-pathway: thiamine diphosphate from thiamine phosphate
Step 1 of 1: thiamine-phosphate kinase (EC 2.7.4.16). Genes: thiL (AQI70_34570, A0A124GUN4)
  thiamine phosphate + ATP = thiamine diphosphate + ADP [RHEA:15913]

Not placed at a step:
Member: glycine oxidase (EC 1.4.3.19). Genes: AQI70_02030 (A0A117PM21)
  glycine + O2 + H2O = glyoxylate + H2O2 + NH4(+) [RHEA:11532]
Member: phosphomethylpyrimidine synthase (EC 4.1.99.17). Genes: thiC (AQI70_06685, A0A124H5Z6)
  5-amino-1-(5-phospho-beta-D-ribosyl)imidazole + S-adenosyl-L-methionine = 4-amino-2-methyl-5-(phosphooxymethyl)pyrimidine + CO + 5'-deoxyadenosine + formate + L-methionine + 3 H(+) [RHEA:24840]
Member: thiazole synthase (EC 2.8.1.10). Genes: thiG (AQI70_02040, A0A124H847)
  [ThiS sulfur-carrier protein]-C-terminal-Gly-aminoethanethioate + 2-iminoacetate + 1-deoxy-D-xylulose 5-phosphate = [ThiS sulfur-carrier protein]-C-terminal Gly-Gly + 2-[(2R,5Z)-2-carboxy-4-methylthiazol-5(2H)-ylidene]ethyl phosphate + 2 H2O + H(+) [RHEA:26297]
